Organism: Cucumis melo
Source: MuskmelonCyc enzyme list, placed on PMN pathways by enzyme name (computationally predicted pathway/genome database)

Steps:
1. hν [cytosol] + 2 plastoquinone + 4 H+ [out] + 2 H2O [in] => 2 plastoquinol + 4 H+ [in] + dioxygen [in] (EC 1.10.3.9)
   enzyme: photosystem II, encoded by MELO3C017067.2, MELO3C032367.2, MELO3C032370.2, MELO3C025247.2, MELO3C025069.2, MELO3C027459.2, MELO3C000131.2, MELO3C000173.2, MELO3C000850.2, MELO3C027714.2, MELO3C000500.2, MELO3C000428.2, MELO3C023682.2, MELO3C015509.2, MELO3C015542.2, MELO3C015624.2, MELO3C029636.2, MELO3C029534.2, MELO3C029535.2, MELO3C034841.2, MELO3C026518.2, MELO3C011212.2, MELO3C035263.2, MELO3C035268.2, MELO3C030542.2, MELO3C018131.2, MELO3C005006.2, MELO3C026109.2, MELO3C035709.2, MELO3C004642.2, MELO3C031641.2
2. a plastoquinol + 2 oxidized plastocyanin [in] + 2 H+ [out] => a plastoquinone + 4 H+ [in] + 2 reduced plastocyanin [in] (EC 7.1.1.6)
   enzyme: plastoquinol-plastocyanin reductase, encoded by MELO3C027106.2, MELO3C000277.2, MELO3C018775.2, MELO3C028688.2, MELO3C001821.2, MELO3C034922.2
3. hν [cytosol] + a reduced plastocyanin [in] + an oxidized ferredoxin [iron-sulfur] cluster [out] => an oxidized plastocyanin [in] + a reduced ferredoxin [iron-sulfur] cluster [out] (EC 1.97.1.12)
   enzyme: photosystem I, encoded by MELO3C020213.2, MELO3C014124.2, MELO3C007091.2, MELO3C008060.2, MELO3C033560.2, MELO3C025066.2, MELO3C027236.2, MELO3C000100.2, MELO3C000101.2, MELO3C027612.2, MELO3C000585.2, MELO3C001664.2, MELO3C027774.2, MELO3C001595.2, MELO3C028145.2, MELO3C028147.2, MELO3C028148.2, MELO3C028163.2, MELO3C028165.2, MELO3C029828.2, MELO3C029829.2, MELO3C022303.2, MELO3C030552.2, MELO3C025587.2, MELO3C021788.2
4. NADP+ [out] + H+ [out] + 2 reduced ferredoxin [iron-sulfur] cluster [out] <=> 2 oxidized ferredoxin [iron-sulfur] cluster [out] + NADPH [out] (EC 1.18.1.2)
   enzyme: ferredoxin-NADP+ reductase, encoded by MELO3C013765.2, MELO3C007076.2
5. glycerone phosphate + D-glyceraldehyde 3-phosphate <=> β-D-fructofuranose 1,6-bisphosphate (EC 4.1.2.13)
   enzyme: fructose-bisphosphate aldolase, encoded by MELO3C024519.2, MELO3C005333.2, MELO3C013203.2, MELO3C023354.2, MELO3C009438.2
   follows step 13
6. β-D-fructofuranose 1,6-bisphosphate + H2O => β-D-fructofuranose 6-phosphate + phosphate (EC 3.1.3.11; location: periplasm (sensu Gram-negative Bacteria), cytosol)
   enzyme: fructose-1,6-bisphosphatase, encoded by MELO3C003214.2, MELO3C003215.2, MELO3C018610.2, MELO3C011682.2
7. β-D-fructofuranose 6-phosphate + D-glyceraldehyde 3-phosphate <=> D-erythrose 4-phosphate + D-xylulose 5-phosphate (EC 2.2.1.1)
   enzyme: transketolase, encoded by MELO3C022495.2, MELO3C006200.2
8. D-xylulose 5-phosphate <=> D-ribulose 5-phosphate (EC 5.1.3.1)
   enzyme: ribulose-phosphate 3-epimerase, encoded by MELO3C008202.2, MELO3C001998.2
   follows step 16
9. D-ribulose 5-phosphate + ATP => H+ + D-ribulose-1,5-bisphosphate + ADP (EC 2.7.1.19)
   enzyme: phosphoribulokinase, encoded by MELO3C013811.2, MELO3C026722.2
   follows step 17
10. D-ribulose-1,5-bisphosphate + CO2 + H2O => 2 3-phospho-D-glycerate + 2 H+ (EC 4.1.1.39)
   enzyme: ribulose bisphosphate carboxylase, encoded by MELO3C026353.2, MELO3C012252.2, MELO3C012384.2, MELO3C000130.2, MELO3C027613.2, MELO3C000483.2, MELO3C027735.2
11. 3-phospho-D-glycerate + ATP <=> 3-phospho-D-glyceroyl phosphate + ADP (EC 2.7.2.3)
   enzyme: phosphoglycerate kinase, encoded by MELO3C012604.2, MELO3C019634.2, MELO3C009351.2
12. 3-phospho-D-glyceroyl phosphate + NADPH + H+ => D-glyceraldehyde 3-phosphate + phosphate + NADP+ (EC 1.2.1.13)
   enzyme: glyceraldehyde-3-phosphate dehydrogenase, encoded by MELO3C014752.2, MELO3C017044.2, MELO3C012599.2, MELO3C008219.2, MELO3C019633.2, MELO3C002342.2, MELO3C002343.2, MELO3C031341.2
13. D-glyceraldehyde 3-phosphate <=> glycerone phosphate (EC 5.3.1.1)
   enzyme: triose-phosphate isomerase, encoded by MELO3C008879.2, MELO3C020780.2, MELO3C025916.2
14. D-sedoheptulose 1,7-bisphosphate <=> glycerone phosphate + D-erythrose 4-phosphate (EC 4.1.2.13)
   no enzyme is linked to this step in the database
15. H2O + D-sedoheptulose 1,7-bisphosphate => D-sedoheptulose 7-phosphate + phosphate (EC 3.1.3.37)
   enzyme: sedoheptulose bisphosphatase, encoded by MELO3C025149.2
16. D-sedoheptulose 7-phosphate + D-glyceraldehyde 3-phosphate <=> D-ribose 5-phosphate + D-xylulose 5-phosphate (EC 2.2.1.1)
   enzyme: transketolase, encoded by MELO3C022495.2, MELO3C006200.2
17. D-ribose 5-phosphate <=> D-ribulose 5-phosphate (EC 5.3.1.6)
   enzyme: ribose-5-phosphate isomerase, encoded by MELO3C005310.2, MELO3C012301.2, MELO3C021811.2, MELO3C004370.2

Genes (105): MELO3C017067.2, MELO3C032367.2, MELO3C032370.2, MELO3C025247.2, MELO3C025069.2, MELO3C027459.2, MELO3C000131.2, MELO3C000173.2, MELO3C000850.2, MELO3C027714.2, MELO3C000500.2, MELO3C000428.2, MELO3C023682.2, MELO3C015509.2, MELO3C015542.2, MELO3C015624.2, MELO3C029636.2, MELO3C029534.2, MELO3C029535.2, MELO3C034841.2, MELO3C026518.2, MELO3C011212.2, MELO3C035263.2, MELO3C035268.2, MELO3C030542.2, MELO3C018131.2, MELO3C005006.2, MELO3C026109.2, MELO3C035709.2, MELO3C004642.2, MELO3C031641.2, MELO3C027106.2, MELO3C000277.2, MELO3C018775.2, MELO3C028688.2, MELO3C001821.2, MELO3C034922.2, MELO3C020213.2, MELO3C014124.2, MELO3C007091.2, MELO3C008060.2, MELO3C033560.2, MELO3C025066.2, MELO3C027236.2, MELO3C000100.2, MELO3C000101.2, MELO3C027612.2, MELO3C000585.2, MELO3C001664.2, MELO3C027774.2, MELO3C001595.2, MELO3C028145.2, MELO3C028147.2, MELO3C028148.2, MELO3C028163.2, MELO3C028165.2, MELO3C029828.2, MELO3C029829.2, MELO3C022303.2, MELO3C030552.2, MELO3C025587.2, MELO3C021788.2, MELO3C013765.2, MELO3C007076.2, MELO3C024519.2, MELO3C005333.2, MELO3C013203.2, MELO3C023354.2, MELO3C009438.2, MELO3C003214.2, MELO3C003215.2, MELO3C018610.2, MELO3C011682.2, MELO3C022495.2, MELO3C006200.2, MELO3C008202.2, MELO3C001998.2, MELO3C013811.2, MELO3C026722.2, MELO3C026353.2, MELO3C012252.2, MELO3C012384.2, MELO3C000130.2, MELO3C027613.2, MELO3C000483.2, MELO3C027735.2, MELO3C012604.2, MELO3C019634.2, MELO3C009351.2, MELO3C014752.2, MELO3C017044.2, MELO3C012599.2, MELO3C008219.2, MELO3C019633.2, MELO3C002342.2, MELO3C002343.2, MELO3C031341.2, MELO3C008879.2, MELO3C020780.2, MELO3C025916.2, MELO3C025149.2, MELO3C005310.2, MELO3C012301.2, MELO3C021811.2, MELO3C004370.2

The pathway described above is: oxygenic photosynthesis

Identifier: PHOTOALL-PWY
Synonyms: C3 photosynthesis
Pathway class: Photosynthesis
Sub-pathways: Calvin-Benson-Bassham cycle; photosynthesis light reactions
Linked pathways: CO2 -> CO2 input
Expected taxonomic range: Glaucocystophyceae; Haptophyceae; Rhizaria; stramenopiles; Cryptophyta; Euglenozoa; Rhodophyta; Cyanobacteriota; Viridiplantae

Summary (from the reference record of this pathway):
Photosynthesis is a process in which energy from sunlight is harvested and used to fix CO2 into carbohydrates. Photosynthesis occurrs in bacteria, algae, phytoplankton and higher plants. During photosynthesis the solar energy is trapped by light-harvesting complexes, and used to split a donor molecule, generating high potential electrons that are channeled to NADP+, forming NADPH, which can be used to reduce CO2.

In oxygenic photosynthesis the donor molecule is water, resulting in the release of molecular dioxygen. Some bacteria perform anoxygenic photosynthesis, in which different donor molecules are used for production of high potential electrons. An example are phototrophic sufur bacteria, which use sulfide, releasing molecular sulfur as a by-product.

Photosynthesis is divided into two general subprocesses: the "light reactions" and the "dark reactions". The light reactions comprise the trapping of sunlight, the production of NADPH and ATP, and the release of molecular dioxygen (see photosynthesis light reactions).

The dark reactions, better known as the Calvin-Benson-Bassham cycle, comprise of the use of NADPH and ATP to fix CO2 and produce carbohydrates.
